Subunit: RNF115
Organism: Homo sapiens

Predicted complexes listed under this subunit:
- CYB5R2, RNF115 [hu.MAP3]
- PRMT3, TAX1BP1, RNF115 [hu.MAP3]
- DNAJB2, DNAJB8, RLIM, RNF115 [hu.MAP2]
- CYB5R2, FCHSD1, RHCG, RNF115 [hu.MAP3]